5-phospho-alpha-D-ribose 1-diphosphate biosynthesis in Peptostreptococcus anaerobius 653-L

Class: Metabolic intermediate biosynthesis. Proteins placed by automatic annotation (unreviewed entries).

Sub-pathway: 5-phospho-alpha-D-ribose 1-diphosphate from D-ribose 5-phosphate (route I)
Step 1 of 1: ribose-phosphate diphosphokinase (EC 2.7.6.1). Genes: prs (HMPREF0631_0317, D3MSK7)
  D-ribose 5-phosphate + ATP = 5-phospho-alpha-D-ribose 1-diphosphate + AMP + H(+) [RHEA:15609]

Not placed at a step:
Member: phosphopentomutase (EC 5.4.2.7). Genes: deoB (HMPREF0631_0022, D3MUB9)
  alpha-D-ribose 1-phosphate = D-ribose 5-phosphate [RHEA:18793]
  2-deoxy-alpha-D-ribose 1-phosphate = 2-deoxy-D-ribose 5-phosphate [RHEA:27658]
